# Biosynthesis of various antibiotics - Streptomyces fagopyri
KEGG pathway sfy00998
Organism: Streptomyces fagopyri (Prokaryotes > Bacteria > Actinomycetota > Streptomyces)
The steps and any description are KEGG's general ones. This genome's genes are matched to them by orthology.
Only part of this genome's gene assignments is listed here.
Class: Metabolism > Biosynthesis of other secondary metabolites

[Reactions]
* O-Phospho-L-serine => N-[(2S)-2-Amino-2-carboxyethyl]-L-glutamate. O-Phospho-L-serine + L-Glutamate <=> N-[(2S)-2-Amino-2-carboxyethyl]-L-glutamate + Orthophosphate (R11705, EC 2.5.1.140). Catalysed by N-(2-amino-2-carboxyethyl)-L-glutamate synthase: sbnA (GFH48_36690).
